KDO(2)-lipid A biosynthesis in Mesorhizobium australicum

Class: Glycolipid biosynthesis. Proteins placed by automatic annotation (unreviewed entries).

Other members. Genes: acpP (SAMN02982922_2991, A0A1X7P0C1), SAMN02982922_3992 (A0A1X7PGR2)
